Protoporphyrin-IX biosynthesis in Eimeria mitis

Class: Porphyrin-containing compound metabolism. Proteins placed by automatic annotation (unreviewed entries).

Sub-pathway: coproporphyrinogen-III from 5-aminolevulinate
Step 1 of 4: porphobilinogen synthase (EC 4.2.1.24). Genes: EMH_0000060 (U6JRL5), EMH_0054470 (U6JX13), EMH_0054480 (U6JZ52), EMH_0098190 (U6KJC8)
  2 5-aminolevulinate = porphobilinogen + 2 H2O + H(+) [RHEA:24064]

Not placed at a step:
Other members. Genes: EMH_0063830 (U6K413), EMH_0082450 (U6KB44)
